A KEGG organism pathway
Organism: Enterobacter cancerogenus (Prokaryotes > Bacteria > Enterobacteria > Enterobacter)
Projected from a reference pathway through KEGG orthologs, so not all of it need apply to this organism.

Reactions
- UDP-N-acetyl-alpha-D-glucosamine => UDP-N-acetyl-3-(1-carboxyvinyl)-D-glucosamine. Phosphoenolpyruvate + UDP-N-acetyl-alpha-D-glucosamine <=> UDP-N-acetyl-3-(1-carboxyvinyl)-D-glucosamine + Orthophosphate (R00660, EC 2.5.1.7). Catalysed by UDP-N-acetylglucosamine 1-carboxyvinyltransferase: murA (CWI88_02490).
- UDP-N-acetyl-3-(1-carboxyvinyl)-D-glucosamine => UDP-N-acetylmuramate. UDP-N-acetylmuramate + NAD+ <=> UDP-N-acetyl-3-(1-carboxyvinyl)-D-glucosamine + NADH + H+ (R03191, EC 1.3.1.98). Catalysed by UDP-N-acetylmuramate dehydrogenase: murB (CWI88_21595).
- UDP-N-acetylmuramate => UDP-N-acetylmuramoyl-L-alanine. ATP + UDP-N-acetylmuramate + L-Alanine <=> ADP + Orthophosphate + UDP-N-acetylmuramoyl-L-alanine (R03193, EC 6.3.2.8). Catalysed by UDP-N-acetylmuramate--alanine ligase: CWI88_18505.
- UDP-N-acetylmuramoyl-L-alanine => UDP-N-acetylmuramoyl-L-alanyl-D-glutamate. ATP + UDP-N-acetylmuramoyl-L-alanine + D-Glutamate <=> ADP + Orthophosphate + UDP-N-acetylmuramoyl-L-alanyl-D-glutamate (R02783, EC 6.3.2.9). Catalysed by UDP-N-acetylmuramoylalanine--D-glutamate ligase: CWI88_18520.
- UDP-N-acetylmuramoyl-L-alanyl-gamma-D-glutamyl-L-lysine + D-Alanyl-D-alanine => UDPMurNAc(oyl-L-Ala-D-gamma-Glu-L-Lys-D-Ala-D-Ala). ATP + UDP-N-acetylmuramoyl-L-alanyl-gamma-D-glutamyl-L-lysine + D-Alanyl-D-alanine <=> ADP + Orthophosphate + UDPMurNAc(oyl-L-Ala-D-gamma-Glu-L-Lys-D-Ala-D-Ala) (R04573, EC 6.3.2.10). Catalysed by UDP-N-acetylmuramoyl-tripeptide--D-alanyl-D-alanine ligase: CWI88_18530.
- UDPMurNAc(oyl-L-Ala-D-gamma-Glu-L-Lys-D-Ala-D-Ala) + di-trans,poly-cis-Undecaprenyl phosphate => MurAc(oyl-L-Ala-D-gamma-Glu-L-Lys-D-Ala-D-Ala)-diphospho-undecaprenol. UDPMurNAc(oyl-L-Ala-D-gamma-Glu-L-Lys-D-Ala-D-Ala) + di-trans,poly-cis-Undecaprenyl phosphate <=> UMP + MurAc(oyl-L-Ala-D-gamma-Glu-L-Lys-D-Ala-D-Ala)-diphospho-undecaprenol (R05629, EC 2.7.8.13). Catalysed by phospho-N-acetylmuramoyl-pentapeptide-transferase: CWI88_18525.
- MurAc(oyl-L-Ala-D-gamma-Glu-L-Lys-D-Ala-D-Ala)-diphospho-undecaprenol => Undecaprenyl-diphospho-N-acetylmuramoyl-(N-acetylglucosamine)-L-alanyl-gamma-D-glutamyl-L-lysyl-D-alanyl-D-alanine. MurAc(oyl-L-Ala-D-gamma-Glu-L-Lys-D-Ala-D-Ala)-diphospho-undecaprenol + UDP-N-acetyl-alpha-D-glucosamine <=> Undecaprenyl-diphospho-N-acetylmuramoyl-(N-acetylglucosamine)-L-alanyl-gamma-D-glutamyl-L-lysyl-D-alanyl-D-alanine + UDP (R05662, EC 2.4.1.227). Catalysed by UDP-N-acetylglucosamine--N-acetylmuramyl-(pentapeptide) pyrophosphoryl-undecaprenol N-acetylglucosamine transferase: murG (CWI88_18510).
- UDP-N-acetylmuramoyl-L-alanyl-D-glutamate => UDP-N-acetylmuramoyl-L-alanyl-gamma-D-glutamyl-meso-2,6-diaminopimelate. ATP + UDP-N-acetylmuramoyl-L-alanyl-D-glutamate + meso-2,6-Diaminoheptanedioate <=> ADP + Orthophosphate + UDP-N-acetylmuramoyl-L-alanyl-gamma-D-glutamyl-meso-2,6-diaminopimelate (R02788, EC 6.3.2.13). Catalysed by UDP-N-acetylmuramoyl-L-alanyl-D-glutamate--2,6-diaminopimelate ligase: CWI88_18535.
- UDP-N-acetylmuramoyl-L-alanyl-gamma-D-glutamyl-meso-2,6-diaminopimelate + D-Alanyl-D-alanine => UDP-N-acetylmuramoyl-L-alanyl-D-glutamyl-6-carboxy-L-lysyl-D-alanyl-D-alanine. ATP + UDP-N-acetylmuramoyl-L-alanyl-gamma-D-glutamyl-meso-2,6-diaminopimelate + D-Alanyl-D-alanine <=> ADP + Orthophosphate + UDP-N-acetylmuramoyl-L-alanyl-D-glutamyl-6-carboxy-L-lysyl-D-alanyl-D-alanine (R04617, EC 6.3.2.10). Catalysed by UDP-N-acetylmuramoyl-tripeptide--D-alanyl-D-alanine ligase: CWI88_18530.
- UDP-N-acetylmuramoyl-L-alanyl-D-glutamyl-6-carboxy-L-lysyl-D-alanyl-D-alanine + di-trans,poly-cis-Undecaprenyl phosphate => Undecaprenyl-diphospho-N-acetylmuramoyl-L-alanyl-D-glutamyl-meso-2,6-diaminopimeloyl-D-alanyl-D-alanine. UDP-N-acetylmuramoyl-L-alanyl-D-glutamyl-6-carboxy-L-lysyl-D-alanyl-D-alanine + di-trans,poly-cis-Undecaprenyl phosphate <=> UMP + Undecaprenyl-diphospho-N-acetylmuramoyl-L-alanyl-D-glutamyl-meso-2,6-diaminopimeloyl-D-alanyl-D-alanine (R05630, EC 2.7.8.13). Catalysed by phospho-N-acetylmuramoyl-pentapeptide-transferase: CWI88_18525.
- Undecaprenyl-diphospho-N-acetylmuramoyl-L-alanyl-D-glutamyl-meso-2,6-diaminopimeloyl-D-alanyl-D-alanine => Undecaprenyl-diphospho-N-acetylmuramoyl-(N-acetylglucosamine)-L-alanyl-D-glutamyl-meso-2,6-diaminopimeloyl-D-alanyl-D-alanine. Undecaprenyl-diphospho-N-acetylmuramoyl-L-alanyl-D-glutamyl-meso-2,6-diaminopimeloyl-D-alanyl-D-alanine + UDP-N-acetyl-alpha-D-glucosamine <=> Undecaprenyl-diphospho-N-acetylmuramoyl-(N-acetylglucosamine)-L-alanyl-D-glutamyl-meso-2,6-diaminopimeloyl-D-alanyl-D-alanine + UDP (R05032, EC 2.4.1.227). Catalysed by UDP-N-acetylglucosamine--N-acetylmuramyl-(pentapeptide) pyrophosphoryl-undecaprenol N-acetylglucosamine transferase: murG.
- UDP-N-acetyl-3-(1-carboxyvinyl)-D-glucosamine => UDP-N-acetylmuramate. UDP-N-acetylmuramate + NADP+ <=> UDP-N-acetyl-3-(1-carboxyvinyl)-D-glucosamine + NADPH + H+ (R03192, EC 1.3.1.98). Catalysed by UDP-N-acetylmuramate dehydrogenase: murB.
- D-Alanine <=> D-Alanyl-D-alanine. ATP + 2 D-Alanine <=> ADP + Orthophosphate + D-Alanyl-D-alanine (R01150, EC 6.3.2.4). Catalysed by D-alanine-D-alanine ligase: CWI88_17625, ddl (CWI88_18500).
- trans,trans-Farnesyl diphosphate => di-trans,poly-cis-Undecaprenyl diphosphate. trans,trans-Farnesyl diphosphate + 8 Isopentenyl diphosphate <=> di-trans,poly-cis-Undecaprenyl diphosphate + 8 Diphosphate (R06447, EC 2.5.1.31). Catalysed by undecaprenyl diphosphate synthase: CWI88_18060.
- di-trans,poly-cis-Undecaprenyl diphosphate => di-trans,poly-cis-Undecaprenyl phosphate. di-trans,poly-cis-Undecaprenyl diphosphate + H2O <=> di-trans,poly-cis-Undecaprenyl phosphate + Orthophosphate (R05627, EC 3.6.1.27). Catalysed by undecaprenyl-diphosphatase: CWI88_03145; undecaprenyl-diphosphatase: CWI88_15150.

Other genes on the map
- CWI88_02400: monofunctional biosynthetic peptidoglycan transglycosylase [K03814; EC 2.4.99.28]
- CWI88_20970: carboxypeptidase/penicillin-binding protein 1A [K05366; EC 2.4.99.28, 3.4.16.4]
- mrcB (CWI88_18205): penicillin-binding protein 1B [K05365; EC 2.4.99.28, 3.4.16.4]
- CWI88_05920: penicillin-binding protein 1C [K05367; EC 2.4.99.28]
- CWI88_18515: cell division protein FtsW [K03588; EC 2.4.99.28]
- CWI88_16170: rod shape-determining protein RodA [K05837; EC 2.4.99.28]
- CWI88_16165: penicillin-binding protein 2 [K05515; EC 3.4.16.4]
- CWI88_09285: peptidoglycan glycosyltransferase FtsI [K03587; EC 3.4.16.4]
- CWI88_18540: peptidoglycan glycosyltransferase FtsI [K03587; EC 3.4.16.4]
- CWI88_08030: serine-type D-Ala-D-Ala carboxypeptidase DacD [K07258; EC 3.4.16.4]
- CWI88_15160: serine-type D-Ala-D-Ala carboxypeptidase [K07258; EC 3.4.16.4]
- CWI88_16180: serine-type D-Ala-D-Ala carboxypeptidase [K07258; EC 3.4.16.4]
- CWI88_02550: serine-type D-Ala-D-Ala carboxypeptidase [K07259; EC 3.4.16.4, 3.4.21.-]

Name of this pathway: Peptidoglycan biosynthesis - Enterobacter cancerogenus
KEGG pathway ecan00550
Class: Metabolism > Glycan biosynthesis and metabolism
